Organism: Paraburkholderia fynbosensis. Proteins placed by automatic annotation (unreviewed entries).

Sub-pathway: GMP from XMP (L-Gln route)
Step 1 of 1: GMP synthase (glutamine-hydrolyzing) (EC 6.3.5.2). Genes: guaA (LMG27177_02995, A0A6J5G1A8)
  XMP + L-glutamine + ATP + H2O = GMP + L-glutamate + AMP + diphosphate + 2 H(+) [RHEA:11680]

Pathway: GMP biosynthesis (purine metabolism) in Paraburkholderia fynbosensis.
